# Cell cycle organisation > cell cycle control > cyclin-dependent regulation > cyclin activities > cyclin (CYCL)

Organism: Trifolium pratense
Source: MapMan bin assignment (PLAZA 5.0)

Genes assigned to this bin (1):
- TPR.G6694

Identifier: 13.1.1.1.8
Parent bin: Cell cycle organisation > cell cycle control > cyclin-dependent regulation > cyclin activities
